Pbr006685.1 targets
Pyrus bretschneideri, PlantRegMap

Method: promoter scan with the factor's binding motif, no further support

Genes with the motif in their promoter (478):
Pbr001867.1, Pbr005820.1, Pbr019941.1, Pbr013523.1, Pbr032139.1, Pbr034818.1, Pbr026864.1, Pbr007700.2, Pbr027539.1, Pbr027777.2, Pbr017366.1, Pbr036256.1, Pbr020293.1, Pbr026983.1, Pbr040076.1, Pbr007023.1, Pbr026823.1, Pbr022627.1, Pbr040282.1, Pbr031322.1, Pbr026071.1, Pbr024781.1, Pbr041275.2, Pbr015499.1, Pbr017527.1,
Pbr022981.1, Pbr015767.1, Pbr013680.1, Pbr028836.1, Pbr037988.1, Pbr003877.1, Pbr035261.1, Pbr018826.1, Pbr023324.1, Pbr020863.1, Pbr028414.1, Pbr012203.1, Pbr039507.1, Pbr016918.1, Pbr004984.1, Pbr018114.1, Pbr027994.1, Pbr005479.1, Pbr004890.1, Pbr011434.1, Pbr023208.1, Pbr028924.1, Pbr020059.1, Pbr035338.1, Pbr002391.1,
Pbr006561.1, Pbr000988.3, Pbr006776.1, Pbr035360.1, Pbr015581.1, Pbr040063.1, Pbr028483.1, Pbr032977.1, Pbr039972.1, Pbr003690.1, Pbr016656.1, Pbr014984.3, Pbr015827.1, Pbr030752.1, Pbr040411.1, Pbr020476.1, Pbr024150.1, Pbr031054.2, Pbr008275.1, Pbr003697.1, Pbr013962.1, Pbr033378.1, Pbr017994.1, Pbr003172.1, Pbr041819.1,
Pbr003317.1, Pbr011743.1, Pbr015953.1, Pbr010713.1, Pbr036149.1, Pbr009858.1, Pbr036582.1, Pbr029757.1, Pbr014922.1, Pbr014411.1, Pbr011925.1, Pbr029922.1, Pbr011255.1, Pbr012710.1, Pbr025142.1, Pbr018642.1, Pbr037771.1, Pbr000421.1, Pbr000167.1, Pbr032909.1, Pbr025141.1, Pbr041748.1, Pbr020602.1, Pbr003245.1, Pbr006471.1,
Pbr014500.1, Pbr021682.1, Pbr007583.1, Pbr016108.1, Pbr002046.1, Pbr010873.1, Pbr015142.1, Pbr007839.1, Pbr022120.1, Pbr020239.1, Pbr038447.1, Pbr010956.1, Pbr000505.2, Pbr032002.1, Pbr009492.1, Pbr008422.1, Pbr009267.1, Pbr021081.1, Pbr023463.1, Pbr012624.1, Pbr000857.1, Pbr011363.1, Pbr036085.1, Pbr023917.1, Pbr011055.1,
Pbr000683.1, Pbr034425.1, Pbr020364.1, Pbr015993.1, Pbr020848.1, Pbr022685.1, Pbr042387.1, Pbr017531.1, Pbr015819.1, Pbr012819.1, Pbr014097.1, Pbr013844.1, Pbr042881.1, Pbr013719.1, Pbr011896.1, Pbr017196.1, Pbr002792.1, Pbr003270.1, Pbr036464.1, Pbr014820.1, Pbr027655.1, Pbr018190.1, Pbr030279.1, Pbr006266.1, Pbr038346.1,
Pbr021119.2, Pbr042282.1, Pbr025136.1, Pbr042700.1, Pbr036762.1, Pbr035570.1, Pbr021045.1, Pbr000560.1, Pbr042602.1, Pbr012832.1, Pbr030178.1, Pbr034256.1, Pbr021443.1, Pbr011551.1, Pbr026719.1, Pbr021398.1, Pbr007147.1, Pbr042793.1, Pbr016120.1, Pbr021468.1, Pbr026455.1, Pbr037806.2, Pbr039502.1, Pbr013484.1, Pbr004277.1,
Pbr042326.1, Pbr039475.1, Pbr027511.1, Pbr025678.1, Pbr018757.1, Pbr031771.1, Pbr027907.1, Pbr003759.1, Pbr012238.1, Pbr003929.1, Pbr007559.1, Pbr035592.1, Pbr010870.1, Pbr018494.1, Pbr028795.1, Pbr014145.1, Pbr019108.1, Pbr014135.1, Pbr015303.1, Pbr042810.1, Pbr030343.1, Pbr022000.1, Pbr003670.1, Pbr028994.1, Pbr005412.1,
Pbr038596.1, Pbr006855.1, Pbr021442.1, Pbr018335.1, Pbr030243.1, Pbr016169.1, Pbr026835.1, Pbr013445.1, Pbr001097.1, Pbr014071.1, Pbr018533.1, Pbr008764.1, Pbr009431.1, Pbr017009.1, Pbr016491.1, Pbr009843.1, Pbr011195.1, Pbr034792.1, Pbr028560.1, Pbr007130.1, Pbr039622.1, Pbr002680.1, Pbr038352.1, Pbr024178.1, Pbr004924.1,
Pbr018923.1, Pbr004923.1, Pbr008489.1, Pbr016430.1, Pbr024784.1, Pbr013221.1, Pbr042289.1, Pbr016052.2, Pbr032892.1, Pbr038589.1, Pbr017001.1, Pbr000079.1, Pbr036130.1, Pbr017200.2, Pbr011563.1, Pbr022296.1, Pbr003857.1, Pbr028213.1, Pbr021754.1, Pbr037530.1, Pbr040273.1, Pbr039616.1, Pbr035183.1, Pbr012265.1, Pbr013953.1,
Pbr018188.1, Pbr011330.1, Pbr031085.1, Pbr025468.1, Pbr013170.2, Pbr002651.1, Pbr002029.1, Pbr005419.1, Pbr037789.1, Pbr012630.1, Pbr022318.1, Pbr035949.1, Pbr042723.1, Pbr026584.1, Pbr021101.1, Pbr035947.1, Pbr026290.2, Pbr003852.1, Pbr026939.1, Pbr029633.1, Pbr038249.1, Pbr042315.1, Pbr004075.1, Pbr040621.1, Pbr038981.1,
Pbr013713.1, Pbr006172.1, Pbr006726.1, Pbr024063.1, Pbr030198.1, Pbr037956.1, Pbr003673.1, Pbr035600.1, Pbr014378.1, Pbr015696.1, Pbr026703.1, Pbr007900.1, Pbr014371.1, Pbr001329.2, Pbr004262.1, Pbr002182.1, Pbr030786.1, Pbr000712.1, Pbr015740.1, Pbr005789.1, Pbr010313.1, Pbr001332.1, Pbr011958.2, Pbr011761.1, Pbr016897.1,
Pbr010680.1, Pbr005752.2, Pbr033446.1, Pbr004945.1, Pbr023296.1, Pbr001072.1, Pbr034912.1, Pbr037374.1, Pbr002423.1, Pbr011138.1, Pbr022100.1, Pbr037058.1, Pbr005574.1, Pbr030028.1, Pbr023093.2, Pbr001930.1, Pbr008929.1, Pbr019713.1, Pbr028503.1, Pbr033994.1, Pbr012494.1, Pbr002629.1, Pbr039787.1, Pbr034027.1, Pbr042753.1,
Pbr003452.1, Pbr022937.1, Pbr017634.1, Pbr014125.1, Pbr007777.1, Pbr029542.1, Pbr011668.1, Pbr023628.1, Pbr041689.1, Pbr023534.1, Pbr004436.1, Pbr001079.1, Pbr009463.1, Pbr004467.1, Pbr041418.1, Pbr016627.1, Pbr004734.1, Pbr008288.1, Pbr031601.1, Pbr029926.1, Pbr032575.1, Pbr025851.1, Pbr007063.1, Pbr021315.1, Pbr026690.1,
Pbr035057.1, Pbr036194.1, Pbr023379.1, Pbr040804.1, Pbr041479.1, Pbr042136.1, Pbr003809.1, Pbr012988.1, Pbr009169.1, Pbr035060.1, Pbr001560.1, Pbr006273.1, Pbr000078.1, Pbr032734.1, Pbr015980.2, Pbr037741.1, Pbr026230.2, Pbr010920.2, Pbr026273.1, Pbr003341.1, Pbr007317.1, Pbr028007.1, Pbr029884.1, Pbr006946.1, Pbr023506.1,
Pbr003676.1, Pbr015262.1, Pbr009543.1, Pbr005562.1, Pbr028469.1, Pbr026705.1, Pbr039626.1, Pbr012683.1, Pbr034020.1, Pbr042891.1, Pbr002628.2, Pbr019171.1, Pbr040747.1, Pbr013735.1, Pbr021668.1, Pbr037441.1, Pbr027339.1, Pbr003878.1, Pbr008345.1, Pbr034738.1, Pbr001444.1, Pbr000140.1, Pbr009370.1, Pbr016579.1, Pbr040449.1,
Pbr007692.1, Pbr014743.1, Pbr021340.1, Pbr006796.1, Pbr029778.1, Pbr020093.1, Pbr010237.1, Pbr026359.1, Pbr000837.1, Pbr023911.1, Pbr008256.1, Pbr036272.1, Pbr019705.1, Pbr033046.1, Pbr040758.1, Pbr004814.1, Pbr042896.1, Pbr006665.1, Pbr037318.1, Pbr042825.1, Pbr020608.1, Pbr036254.1, Pbr029858.1, Pbr023935.1, Pbr000039.1,
Pbr013744.2, Pbr016639.1, Pbr010854.1, Pbr013828.1, Pbr042830.1, Pbr025730.1, Pbr028277.1, Pbr026287.1, Pbr037744.1, Pbr011398.1, Pbr037756.1, Pbr016827.1, Pbr004130.1, Pbr025526.1, Pbr003977.1, Pbr019082.1, Pbr029505.1, Pbr025448.2, Pbr005205.2, Pbr017516.1, Pbr014353.1, Pbr022832.1, Pbr007342.1, Pbr026741.1, Pbr036930.1,
Pbr016638.1, Pbr022886.1, Pbr026320.1, Pbr009051.1, Pbr038938.1, Pbr005879.1, Pbr035119.1, Pbr007129.1, Pbr016597.1, Pbr040561.1, Pbr042816.1, Pbr014499.1, Pbr014297.1, Pbr041743.1, Pbr002540.1, Pbr036836.1, Pbr005853.1, Pbr007557.1, Pbr013028.1, Pbr002484.1, Pbr032705.1, Pbr006654.1, Pbr007878.1, Pbr016358.2, Pbr038103.1,
Pbr017169.1, Pbr039711.1, Pbr013662.1
